Organism: Lonicera japonica
Source: MapMan bin assignment (PLAZA 5.0)

Genes assigned to this bin (1):
- Lj8A81T82

MapMan bin: Cell wall organisation > cutin and suberin > cuticular lipid formation > monoacylglyceryl ester monomer biosynthesis > suberin sn-glycerol-3-phosphate acyltransferase
Identifier: 21.9.1.5.2
Parent bin: Cell wall organisation > cutin and suberin > cuticular lipid formation > monoacylglyceryl ester monomer biosynthesis
